Alanine and Aspartate Metabolism in Desulfocarbo indianensis SCBM
Subsystem of EMBL GEMs Desulfocarbo indianensis SCBM, a genome-scale metabolic model of Desulfocarbo indianensis SCBM. It holds 9 reactions and 14 genes.
The model file names no subsystems; reactions are grouped by the subsystem or pathway that their identifiers have in BiGG, VMH, KEGG or MetaCyc, so a group may be only a fragment of its pathway.

- L-Alanine <=> D-Alanine in the cytosol. Alanine racemase (EC 5.1.1.1), encoded by WP_049674224.1.
- 2-Oxoglutarate + L-Alanine <=> L-Glutamate + Pyruvate in the cytosol. L-alanine transaminase (EC 2.6.1.2), encoded by WP_049674469.1 or WP_049674838.1 or WP_049674842.1.
- 2-Oxoglutarate + L-Aspartate <=> L-Glutamate + Oxaloacetate in the cytosol. Aspartate transaminase (EC 2.6.1.1), encoded by WP_049674469.1 or WP_049675111.1 or WP_049675683.1 or WP_049676248.1.
- L-Alanine + Oxaloacetate <=> L-Aspartate + Pyruvate in the cytosol. E L-alanine-alpha-keto acid aminotransferase (EC 2.6.1.12), encoded by WP_049673130.1.
- L-Aspartate + ATP + L-Glutamine + H2O => AMP + L-Asparagine + L-Glutamate + H+ + Diphosphate in the cytosol. Asparagine synthase (glutamine-hydrolysing) (EC 6.3.5.4), encoded by WP_049673284.1 or WP_049673323.1 or WP_082205150.1 or WP_082205639.1.
- L-Asparagine + H2O => L-Aspartate + Ammonium in the cytosol. L-asparaginase (EC 3.5.1.38), encoded by WP_082204969.1.
- L-Aspartate + ATP + Ammonium => AMP + L-Asparagine + H+ + Diphosphate in the cytosol. Asparagine synthetase (EC 6.3.1.1), encoded by WP_082204969.1.
- L-Aspartate + H2O + O2 => Hydrogen peroxide + Ammonium + Oxaloacetate in the cytosol. L-aspartate oxidase (EC 1.4.3.2), encoded by WP_049673443.1.
- L-Asparagine + H2O => L-Aspartate + Ammonium in the periplasm. L-asparaginase (EC 3.5.1.38), encoded by WP_082204969.1.